# Fluorobenzoate degradation - Kibdelosporangium phytohabitans
KEGG pathway kphy00364
Organism: Kibdelosporangium phytohabitans (Prokaryotes > Bacteria > Actinomycetota > Kibdelosporangium)
Derived from the reference map by orthology, which does not show that the pathway is active here.
Class: Metabolism > Xenobiotics biodegradation and metabolism

## Reactions
  2-Bromomaleylacetate => 2-Maleylacetate. 2-Bromomaleylacetate + NADH + H+ <=> 2-Maleylacetate + NAD+ + Bromide (R07781, EC 1.3.1.32). Catalysed by maleylacetate reductase: AOZ06_37210.
  Bromoxynil => 3,5-Dibromo-4-hydroxybenzamide. Bromoxynil + H2O <=> 3,5-Dibromo-4-hydroxybenzamide (R07780, EC 4.2.1.84). Catalysed by nitrile hydratase subunit alpha: AOZ06_41875; nitrile hydratase subunit beta: AOZ06_41880, AOZ06_41885.
  5-Fluoromuconolactone => 2-Maleylacetate. 5-Fluoromuconolactone + H2O <=> 2-Maleylacetate + Hydrofluoric acid (R08120, EC 3.1.1.45). Catalysed by carboxymethylenebutenolidase: AOZ06_37335.
  3-Fluoro-cis,cis-muconate <=> 4-Fluoromuconolactone (R08116, EC 5.5.1.1). Catalysed by muconate cycloisomerase: AOZ06_10800.
  4-Fluoromuconolactone => 2-Maleylacetate. 4-Fluoromuconolactone + H2O <=> 2-Maleylacetate + Hydrofluoric acid (R08121, EC 3.1.1.45). Catalysed by carboxymethylenebutenolidase: AOZ06_37335.

## Compounds on the reference map, across all species
Catechol; 2-Maleylacetate; 2-Chlorobenzoate; 2-Fluorobenzoate; 3-Fluorobenzoate; 4-Chlorobenzoate; 4-Fluorobenzoate; 4-Fluorobenzoyl-CoA; 4-Hydroxybenzoyl-CoA; 3,5-Dibromo-4-hydroxybenzoate; Bromoxynil; 4-Chlorobenzoyl-CoA; 2,4-Dichlorobenzoate; 2,4-Dichlorobenzoyl-CoA; Fluorobenzene; 3,5-Dibromo-4-hydroxybenzamide; 2,6-Dibromophenol; 2,6-Dibromohydroquinone; 2-Bromomaleylacetate; 3-Fluorocatechol; 4-Fluorocatechol; 3-Fluoro-cis,cis-muconate; 2-Fluoro-cis,cis-muconate; 4-Fluoromuconolactone; 5-Fluoromuconolactone; 3-Fluorocyclohexadiene-cis,cis-1,2-diol-1-carboxylate; 5-Fluorocyclohexadiene-cis,cis-1,2-diol-1-carboxylate; 4-Fluorocyclohexadiene-cis,cis-1,2-diol-1-carboxylate; 6-Fluorocyclohexadiene-cis,cis-1,2-diol-1-carboxylate; 2-Fluorocyclohexadiene-cis,cis-1,2-diol-1-carboxylate; 4-Fluorocyclohexadiene-cis,cis-1,2-diol; 1-Fluorocyclohexadiene-cis,cis-1,2-diol

## Related pathways
  Benzoate degradation; Dioxin degradation
